L-lysine degradation via saccharopine pathway in Bos indicus

Class: Amino-acid degradation. Proteins placed by automatic annotation (unreviewed entries).

Other members. Genes: AASS (A0A6P5BC79)
